Organism: Nocardia speluncae. Proteins placed by automatic annotation (unreviewed entries).

Sub-pathway: UMP from uracil
Step 1 of 1: uracil phosphoribosyltransferase (EC 2.4.2.9). Genes: upp (HGA13_28805, A0A846XPC0)
  UMP + diphosphate = 5-phospho-alpha-D-ribose 1-diphosphate + uracil [RHEA:13017]

Pathway: UMP biosynthesis via salvage pathway (pyrimidine metabolism) in Nocardia speluncae.
